Lysine metabolism in Oceaniovalibus guishaninsula JLT2003
Subsystem of EMBL GEMs Oceaniovalibus guishaninsula JLT2003, a genome-scale metabolic model of Oceaniovalibus guishaninsula JLT2003. It holds 16 reactions and 7 genes.
The model file names no subsystems; reactions are grouped by the subsystem or pathway that their identifiers have in BiGG, VMH, KEGG or MetaCyc, so a group may be only a fragment of its pathway.

1. Lysine oxygenase, EC 1.13.12.2
   L-Lysine + O2 => CO2 + H+ + H2O + 5-Aminopentanamide  (cytosol)

2. APENTAMAH, EC 3.5.1.30
   H2O + 5-Aminopentanamide => 5-Aminopentanoate + Ammonia  (cytosol)

3. 5-aminopentanoate:2-oxoglutarate aminotransferase, EC 2.6.1.48
   2-Oxoglutarate + 5-Aminopentanoate <=> L-Glutamate + 5-Oxopentanoate  (cytosol)

4. 2 aminoadipate transaminase, EC 2.6.1.39
   L-Glutamate + 2 Oxoadipate <=> 2-Oxoglutarate + L 2 Aminoadipate  (cytosol)

5. Glutarate-semialdehyde:NAD+ oxidoreductase, EC 1.2.1.20
   H2O + Nicotinamide adenine dinucleotide + 5-Oxopentanoate => 2 H+ + Nicotinamide adenine dinucleotide - reduced + Glutarate  (cytosol)
   Genes: WP_007425286.1 or WP_007426281.1

6. Glutaryl-CoA synthetase, EC 6.2.1.6
   ATP + Coenzyme A + Glutarate => ADP + Phosphate + Glutaryl-CoA  (cytosol)
   Genes: WP_007425369.1

7. Glutaryl-CoA dehydrogenase (citosol), EC 1.3.99.7
   Flavin adenine dinucleotide oxidized + H+ + Glutaryl-CoA => Crotonoyl-CoA + CO2 + Flavin adenine dinucleotide reduced  (cytosol)
   Genes: WP_007427633.1

8. Lysine racemase, EC 5.1.1.9
   L-Lysine <=> D-Lysine  (cytosol)

9. D Lysinepyruvate aminotransferase
   Pyruvate + D-Lysine <=> D-Alanine + 6-Amino-2-oxohexanoate  (cytosol)

10. PPD2CSPp spontaneous cyclization reaction
   6-Amino-2-oxohexanoate <=> H2O + Delta1-Piperideine-2-carboxylate  (cytosol)

11. L PipecolateNADP 2 oxidoreductase, EC 1.5.1.21
   H+ + Nicotinamide adenine dinucleotide phosphate - reduced + Delta1-Piperideine-2-carboxylate => Nicotinamide adenine dinucleotide phosphate + L-Pipecolate  (cytosol)
   Genes: WP_007427303.1

12. L Pipecolateoxygen 1 6 oxidoreductase, EC 1.5.3.7
   O2 + L-Pipecolate => H+ + Hydrogen peroxide + 2,3,4,5-Tetrahydropyridine-2-carboxylate  (cytosol)

13. AAPSAS, EC 1.2.1.31, 1.4.1.18
   H+ + H2O + 2,3,4,5-Tetrahydropyridine-2-carboxylate <=> L 2 Aminoadipate 6 semialdehyde  (cytosol)

14. L-aminoadipate-semialdehyde dehydrogenase (NADH), EC 1.2.1.31
   H2O + Nicotinamide adenine dinucleotide + L 2 Aminoadipate 6 semialdehyde => 2 H+ + Nicotinamide adenine dinucleotide - reduced + L 2 Aminoadipate  (cytosol)

15. 2 Oxoadipatelipoamde 2 oxidoreductase decarboxylating and acceptor succinylating, EC 1.2.4.2
   H+ + 2 Oxoadipate + Lipoamide => CO2 + S-Glutaryldihydrolipoamide  (cytosol)
   Genes: WP_007425372.1

16. Glutaryl CoAdihydrolipoamide S succinyltransferase, EC 2.3.1.61
   Coenzyme A + S-Glutaryldihydrolipoamide => Dihydrolipoamide + Glutaryl-CoA  (cytosol)
   Genes: WP_007425371.1

Genes: WP_007427303.1, WP_007425369.1, WP_007425371.1, WP_007427633.1, WP_007425372.1, WP_007425286.1, WP_007426281.1